CoA synthesis in Erysipelatoclostridium ramosum ERR171271
Subsystem of AGORA2 Erysipelatoclostridium ramosum ERR171271, a genome-scale metabolic model of Erysipelatoclostridium ramosum ERR171271, version 2.01. It holds 8 reactions and 7 genes.

1. acyl-carrier protein synthase, EC 2.7.8.7
   apoprotein + CoA => acyl carrier protein + H+ + adenosine 3,5-bismonophosphate(4-)  (cytosol)
   Genes: ERR171271.contigs.RAST.CDS.974
   MetaNetX MNXR81542

2. 2 dehydropantoate 2 reductase, EC 1.1.1.169
   2-Dehydropantoate + H+ + NADPH <=> NADP+ + (R)-Pantoate  (cytosol)
   Genes: ERR171271.contigs.RAST.CDS.2661 or ERR171271.contigs.RAST.CDS.1134
   MetaNetX MNXR1788

3. Pantothenate Kinase, EC 2.7.1.33
   ATP + (R)-Pantothenate => D-4-Phosphopantothenate + ADP + H+  (cytosol)
   Genes: ERR171271.contigs.RAST.CDS.3784
   Rhea 16376; KEGG R03018; MetaNetX MNXR103050

4. Phosphopantothenate-Cysteine Ligase, EC 6.3.2.-, 6.3.2.5
   D-4-Phosphopantothenate + ATP + L-cysteine => N-((R)-4-Phosphopantothenoyl)-L-cysteine + AMP + H+ + Diphosphate  (cytosol)
   Genes: ERR171271.contigs.RAST.CDS.3783
   Rhea 25159; KEGG R04230; MetaNetX MNXR103120

5. Phosphopantothenoylcysteine Decarboxylase, EC 4.1.1.36
   N-((R)-4-Phosphopantothenoyl)-L-cysteine + H+ => CO2 + Pantetheine 4-phosphate  (cytosol)
   Genes: ERR171271.contigs.RAST.CDS.3783 and ERR171271.contigs.RAST.CDS.3783
   Rhea 16796; KEGG R03269; MetaNetX MNXR103098

6. Phosphopantetheine Adenylyltransferase (Ec 2.7.7.3)
   ATP + H+ + Pantetheine 4-phosphate => Dephospho-CoA + Diphosphate  (cytosol)
   Genes: ERR171271.contigs.RAST.CDS.1226
   MetaNetX MNXR4514

7. Dephospho Coenzyme A Kinase, EC 2.7.1.24
   ATP + Dephospho-CoA => ADP + CoA + H+  (cytosol)
   Genes: ERR171271.contigs.RAST.CDS.3152
   Rhea 18248; KEGG R00130; MetaNetX MNXR97762

8. (R)-4-Phosphopantothenate:L-Cysteine Ligase Ec:6.3.2.5
   D-4-Phosphopantothenate + CTP + L-cysteine => N-((R)-4-Phosphopantothenoyl)-L-cysteine + CMP + H+ + Diphosphate  (cytosol)
   Genes: ERR171271.contigs.RAST.CDS.3783
   MetaNetX MNXR4400

Genes: ERR171271.contigs.RAST.CDS.974, ERR171271.contigs.RAST.CDS.3152, ERR171271.contigs.RAST.CDS.2661, ERR171271.contigs.RAST.CDS.1134, ERR171271.contigs.RAST.CDS.3784, ERR171271.contigs.RAST.CDS.3783, ERR171271.contigs.RAST.CDS.1226